# F511_18236 targets

Organism: Dorcoceras hygrometricum
Source: PlantRegMap
Method: promoter scan with the factor's binding motif, no further support

Genes with the motif in their promoter (635):
F511_00117 F511_00502 F511_00591 F511_00756 F511_00813 F511_00960 F511_01151 F511_01395 F511_01664 F511_01679 F511_02065 F511_02127 F511_02129 F511_02295 F511_02325 F511_02352 F511_02355 F511_02356 F511_02361 F511_02364 F511_02374 F511_02376 F511_02379 F511_02392 F511_02395
F511_02397 F511_02398 F511_02405 F511_02407 F511_02408 F511_02413 F511_02416 F511_02422 F511_02570 F511_02873 F511_03030 F511_03546 F511_03547 F511_03551 F511_04133 F511_04239 F511_04293 F511_04303 F511_04305 F511_04312 F511_04318 F511_04320 F511_04322 F511_04330 F511_04335
F511_04336 F511_04337 F511_04425 F511_04834 F511_05301 F511_05531 F511_05554 F511_05875 F511_05882 F511_05899 F511_05987 F511_06258 F511_06585 F511_06984 F511_07038 F511_07041 F511_07166 F511_07180 F511_07231 F511_07430 F511_07453 F511_07537 F511_07635 F511_07642 F511_07721
F511_07745 F511_07993 F511_07996 F511_08027 F511_08031 F511_08034 F511_08036 F511_08040 F511_08050 F511_08052 F511_08054 F511_08055 F511_08057 F511_08078 F511_08081 F511_08082 F511_08083 F511_08087 F511_08094 F511_08106 F511_08107 F511_08108 F511_08109 F511_08110 F511_08119
F511_08121 F511_08140 F511_08383 F511_08446 F511_08490 F511_08492 F511_08503 F511_08506 F511_08508 F511_08511 F511_08512 F511_08513 F511_08514 F511_08516 F511_08525 F511_08530 F511_08531 F511_08532 F511_08536 F511_08737 F511_08843 F511_08987 F511_09005 F511_09092 F511_09182
F511_09321 F511_09362 F511_09368 F511_09376 F511_09386 F511_09391 F511_09392 F511_09394 F511_09397 F511_09403 F511_09408 F511_09441 F511_09446 F511_09447 F511_09448 F511_09449 F511_09450 F511_09460 F511_09657 F511_09794 F511_09814 F511_09990 F511_10047 F511_10054 F511_10122
F511_10231 F511_10248 F511_10272 F511_10796 F511_10905 F511_11126 F511_11210 F511_11241 F511_11297 F511_11732 F511_11738 F511_11999 F511_12267 F511_12286 F511_12305 F511_12364 F511_12473 F511_12525 F511_12534 F511_12611 F511_12614 F511_12749 F511_12780 F511_12809 F511_12914
F511_12938 F511_13111 F511_13135 F511_13321 F511_13565 F511_13843 F511_13879 F511_14242 F511_14698 F511_14817 F511_14896 F511_14922 F511_14925 F511_15020 F511_15021 F511_15023 F511_15073 F511_15145 F511_15149 F511_15272 F511_15313 F511_15546 F511_15547 F511_15548 F511_15549
F511_15554 F511_15556 F511_15557 F511_15558 F511_15559 F511_15560 F511_15565 F511_15570 F511_15571 F511_15573 F511_15614 F511_15647 F511_15813 F511_16055 F511_16108 F511_16109 F511_16198 F511_16202 F511_16219 F511_16223 F511_16243 F511_16418 F511_16529 F511_16592 F511_16655
F511_16732 F511_16899 F511_16938 F511_16973 F511_17024 F511_17041 F511_17157 F511_17374 F511_17442 F511_17537 F511_17597 F511_17647 F511_17682 F511_17722 F511_17745 F511_17893 F511_17992 F511_18055 F511_18091 F511_18101 F511_18183 F511_18459 F511_18481 F511_18617 F511_18860
F511_19105 F511_19129 F511_19133 F511_19153 F511_19224 F511_19387 F511_19496 F511_19582 F511_19599 F511_19678 F511_19774 F511_20027 F511_20112 F511_20138 F511_20341 F511_20518 F511_20744 F511_20793 F511_20927 F511_20994 F511_20998 F511_21110 F511_21312 F511_21465 F511_21466
F511_21654 F511_21671 F511_21744 F511_21863 F511_22170 F511_22362 F511_22407 F511_22754 F511_23240 F511_23498 F511_23536 F511_23648 F511_23658 F511_23803 F511_23816 F511_23941 F511_23996 F511_24048 F511_24253 F511_24283 F511_24284 F511_24286 F511_24287 F511_24946 F511_25090
F511_25127 F511_25190 F511_25191 F511_25194 F511_25195 F511_25197 F511_25198 F511_25199 F511_25204 F511_25205 F511_25208 F511_25210 F511_25211 F511_25251 F511_25301 F511_25445 F511_26020 F511_26097 F511_26193 F511_26439 F511_26531 F511_26534 F511_26594 F511_26631 F511_26637
F511_26647 F511_26679 F511_26689 F511_26781 F511_26868 F511_26892 F511_26959 F511_27007 F511_27047 F511_27271 F511_27279 F511_27434 F511_27483 F511_27511 F511_27528 F511_27684 F511_27717 F511_27767 F511_27832 F511_27885 F511_27894 F511_28004 F511_28041 F511_28053 F511_28086
F511_28200 F511_28448 F511_28471 F511_28636 F511_28639 F511_28641 F511_28644 F511_28646 F511_28720 F511_28760 F511_28806 F511_28819 F511_28965 F511_29016 F511_29071 F511_29100 F511_29112 F511_29423 F511_29505 F511_29522 F511_29681 F511_29817 F511_29837 F511_29952 F511_29956
F511_29957 F511_29959 F511_29965 F511_30017 F511_30041 F511_30055 F511_30118 F511_30256 F511_30282 F511_30314 F511_30485 F511_30556 F511_30623 F511_30682 F511_30777 F511_30866 F511_30995 F511_31360 F511_31533 F511_31668 F511_31683 F511_31776 F511_31816 F511_31823 F511_31872
F511_31952 F511_32359 F511_32824 F511_32856 F511_32893 F511_32912 F511_32917 F511_33057 F511_33062 F511_33132 F511_33204 F511_33288 F511_33290 F511_33293 F511_33486 F511_33650 F511_33698 F511_33841 F511_33985 F511_34016 F511_34099 F511_34100 F511_34101 F511_34239 F511_34260
F511_34294 F511_34338 F511_34435 F511_34628 F511_34739 F511_34782 F511_34784 F511_35005 F511_35008 F511_35031 F511_35222 F511_35402 F511_35570 F511_35585 F511_35599 F511_35684 F511_35686 F511_35693 F511_35843 F511_35849 F511_35860 F511_35877 F511_35945 F511_35983 F511_36052
F511_36191 F511_36278 F511_36299 F511_36382 F511_36519 F511_36522 F511_36537 F511_36546 F511_36638 F511_36784 F511_36971 F511_37009 F511_37014 F511_37029 F511_37325 F511_37444 F511_37495 F511_37585 F511_37611 F511_37845 F511_37846 F511_38001 F511_38048 F511_38138 F511_38177
F511_38305 F511_38372 F511_38390 F511_38474 F511_38581 F511_38584 F511_38710 F511_38814 F511_38854 F511_38857 F511_38924 F511_38957 F511_39124 F511_39172 F511_39188 F511_39529 F511_39671 F511_39903 F511_39912 F511_39932 F511_39934 F511_40181 F511_40213 F511_40255 F511_40299
F511_40315 F511_40392 F511_40394 F511_40432 F511_40482 F511_40490 F511_40631 F511_40774 F511_40853 F511_40948 F511_41015 F511_41171 F511_41294 F511_41412 F511_41520 F511_41911 F511_41987 F511_42337 F511_42342 F511_42459 F511_42618 F511_43131 F511_43317 F511_43318 F511_43334
F511_43577 F511_43702 F511_43736 F511_43746 F511_43842 F511_43844 F511_43901 F511_43915 F511_43976 F511_44045 F511_44200 F511_44265 F511_44631 F511_44644 F511_44645 F511_44679 F511_45063 F511_45078 F511_45084 F511_45094 F511_45102 F511_45103 F511_45105 F511_45223 F511_45315
F511_45334 F511_45353 F511_45378 F511_45380 F511_45433 F511_45458 F511_45464 F511_45519 F511_45522 F511_45538 F511_45582 F511_45697 F511_45702 F511_45745 F511_45774 F511_45781 F511_45862 F511_45879 F511_45921 F511_45951 F511_45982 F511_46065 F511_46119 F511_46139 F511_46200
F511_46246 F511_46307 F511_46319 F511_46320 F511_46329 F511_46345 F511_46347 F511_46395 F511_46444 F511_46461 F511_46494 F511_46496 F511_46509 F511_46637 F511_46646 F511_46658 F511_46669 F511_46678 F511_46690 F511_46738 F511_46749 F511_46910 F511_46921 F511_46930 F511_46933
F511_46936 F511_46957 F511_46972 F511_46976 F511_47062 F511_47077 F511_47079 F511_47116 F511_47127 F511_47170 F511_47198 F511_47222 F511_47236 F511_47268 F511_47324 F511_47343 F511_47347 F511_47368 F511_47397 F511_47411 F511_47412 F511_47438 F511_47503 F511_47557 F511_47581
F511_47642 F511_47644 F511_47653 F511_47663 F511_47682 F511_47730 F511_47735 F511_47738 F511_47740 F511_47754
